UMP biosynthesis via de novo pathway in Gossypium laxum

Class: Pyrimidine metabolism. Proteins placed by automatic annotation (unreviewed entries).

Sub-pathway: (S)-dihydroorotate from bicarbonate
Step 1 of 3: carbamoyl-phosphate synthase (ammonia) (EC 6.3.4.16). Genes: Golax_017651 (A0A7J8Z1I8)
  hydrogencarbonate + NH4(+) + 2 ATP = carbamoyl phosphate + 2 ADP + phosphate + 2 H(+) [RHEA:18029]
Step 2 of 3: aspartate carbamoyltransferase (EC 2.1.3.2). Genes: Golax_009586 (A0A7J9ADH4)
  carbamoyl phosphate + L-aspartate = N-carbamoyl-L-aspartate + phosphate + H(+) [RHEA:20013]

Sub-pathway: UMP from orotate
Step 2 of 2: orotidine-5'-phosphate decarboxylase (EC 4.1.1.23). Genes: Golax_009550 (A0A7J9ADB4)
  orotidine 5'-phosphate + H(+) = UMP + CO2 [RHEA:11596]
Step 2 of 2: orotidine-5'-phosphate decarboxylase (EC 4.1.1.23); orotate phosphoribosyltransferase (EC 2.4.2.10). Genes: Golax_001138 (A0A7J9AVX3)
  orotidine 5'-phosphate + H(+) = UMP + CO2 [RHEA:11596]
  orotidine 5'-phosphate + diphosphate = orotate + 5-phospho-alpha-D-ribose 1-diphosphate [RHEA:10380]
